Clusters of the STRING functional association network
Organism: Cucumis sativus
Each line gives the genes, then the name.

Csa_6G007440, Csa_7G448060, Csa_6G319750, Csa_3G150080, Csa_3G895120, Csa_3G881860 -> Mixed, incl. Zf-FLZ domain, and Protein of unknown function (DUF1677)
Csa_6G512880, Csa_5G169010, Csa_2G287160, Csa_2G377970, Csa_1G537430 -> Mixed, incl. Protein of unknown function DUF868, plant, and Ovate protein family
Csa_7G008960, Csa_7G023990, Csa_7G008990, Csa_7G009140, Csa_7G009030, Csa_7G009020, Csa_7G058030, Csa_7G061200, Csa_6G052680, Csa_6G127350, Csa_6G113510, Csa_6G128030, Csa_6G489960, Csa_6G108590, Csa_6G490890, Csa_6G403600, Csa_6G499200, Csa_5G077220, Csa_5G092910, Csa_6G454395, Csa_4G055440, Csa_5G636590, Csa_5G610400, Csa_4G297500, Csa_4G624980, Csa_4G082970, Csa_4G652140, Csa_3G146490, Csa_3G171820, Csa_3G134660, Csa_3G633290, Csa_3G777680, Csa_3G183300, Csa_3G835770, Csa_3G866530, Csa_3G852470, Csa_3G791480, Csa_3G835270, Csa_3G827390, Csa_3G778370, Csa_3G903490, Csa_3G881600, Csa_2G258740, Csa_2G258630, Csa_2G258730, Csa_2G258780, Csa_2G382560, Csa_2G277040, Csa_2G346030, Csa_2G423680, Csa_2G258770, Csa_2G401370, Csa_1G005650, Csa_1G024960, Csa_1G046830, Csa_1G150980, Csa_1G574900, Csa_1G168870, Csa_1G568500, Csa_4G214830 -> Mixed, incl. Small auxin-up RNA, and Protein of unknown function DUF868, plant
Csa_7G008960, Csa_7G023990, Csa_7G008990, Csa_7G009030, Csa_7G009020, Csa_7G058030, Csa_7G061200, Csa_6G127350, Csa_6G113510, Csa_6G128030, Csa_6G489960, Csa_6G108590, Csa_6G490890, Csa_6G403600, Csa_5G077220, Csa_5G092910, Csa_6G454395, Csa_4G055440, Csa_5G610400, Csa_4G297500, Csa_4G624980, Csa_4G082970, Csa_4G652140, Csa_3G146490, Csa_3G171820, Csa_3G134660, Csa_3G777680, Csa_3G183300, Csa_3G835770, Csa_3G866530, Csa_3G852470, Csa_3G791480, Csa_3G835270, Csa_3G827390, Csa_3G778370, Csa_3G903490, Csa_3G881600, Csa_2G258630, Csa_2G258780, Csa_2G382560, Csa_2G277040, Csa_2G346030, Csa_2G423680, Csa_2G401370, Csa_1G005650, Csa_1G574900, Csa_1G568500, Csa_4G214830 -> Mixed, incl. Small auxin-up RNA, and Domain of unknown function DUF569
Csa_7G023990, Csa_7G058030, Csa_6G127350, Csa_6G113510, Csa_6G128030, Csa_6G490890, Csa_6G403600, Csa_5G610400, Csa_4G082970, Csa_4G652140, Csa_3G171820, Csa_3G134660, Csa_3G777680, Csa_3G183300, Csa_3G866530, Csa_3G827390, Csa_2G258630, Csa_2G258780, Csa_2G277040, Csa_2G346030, Csa_2G401370, Csa_1G005650, Csa_1G574900, Csa_1G568500, Csa_4G214830 -> Mostly uncharacterized, incl. Domain of unknown function DUF569, and Domain of unknown function DUF630
Csa_7G023990, Csa_7G058030, Csa_6G127350, Csa_6G128030, Csa_6G490890, Csa_6G403600, Csa_4G082970, Csa_4G652140, Csa_3G171820, Csa_3G134660, Csa_3G777680, Csa_3G183300, Csa_3G866530, Csa_3G827390, Csa_2G277040, Csa_2G346030, Csa_2G401370, Csa_1G574900 -> Mixed, incl. Domain of unknown function DUF569, and Domain of unknown function DUF630
Csa_7G058030, Csa_6G127350, Csa_6G128030, Csa_4G652140, Csa_3G171820, Csa_3G777680, Csa_3G183300, Csa_3G866530, Csa_3G827390, Csa_2G401370, Csa_1G574900 -> Mostly uncharacterized, incl. Cytokinin-induced F-Box protein AT3G44326-like, and Spartin-like
Csa_7G058030, Csa_4G652140, Csa_3G171820, Csa_3G183300, Csa_1G574900 -> Mixed, incl. Spartin-like, and Uncharacterized protein At1g76660-like
Csa_6G127350, Csa_6G128030, Csa_3G777680, Csa_3G866530, Csa_3G827390 -> Mixed, incl. Cytokinin-induced F-Box protein AT3G44326-like, and Domain of unknown function DUF569
Csa_7G023990, Csa_6G403600, Csa_4G082970, Csa_3G134660, Csa_2G346030 -> Mixed, incl. Domain of unknown function DUF569, and Protein of unknown function (DUF677)
Csa_6G113510, Csa_5G610400, Csa_2G258630, Csa_1G005650, Csa_1G568500, Csa_4G214830 -> Mixed, incl. Ataxin-2, C-terminal, and RPM1-interacting protein 4/NOI4
Csa_7G008960, Csa_7G008990, Csa_7G009030, Csa_7G009020, Csa_7G061200, Csa_6G489960, Csa_6G108590, Csa_5G077220, Csa_5G092910, Csa_6G454395, Csa_4G055440, Csa_4G297500, Csa_4G624980, Csa_3G146490, Csa_3G835770, Csa_3G852470, Csa_3G791480, Csa_3G835270, Csa_3G778370, Csa_3G903490, Csa_3G881600, Csa_2G382560, Csa_2G423680 -> Mostly uncharacterized, incl. Plant non-specific lipid-transfer protein/Par allergen, and Ovate protein family
Csa_7G008960, Csa_7G008990, Csa_7G009020, Csa_7G061200, Csa_6G489960, Csa_6G454395, Csa_4G055440, Csa_4G297500, Csa_4G624980, Csa_3G835770, Csa_3G852470, Csa_3G791480, Csa_3G835270, Csa_3G778370, Csa_3G903490, Csa_3G881600, Csa_2G382560, Csa_2G423680 -> Mostly uncharacterized, incl. Ovate protein family, and Glycosyltransferase subfamily 4-like, N-terminal domain
Csa_7G008960, Csa_7G008990, Csa_7G061200, Csa_6G454395, Csa_4G055440, Csa_4G297500, Csa_3G852470, Csa_3G791480, Csa_3G778370, Csa_3G903490, Csa_2G382560 -> Mixed, incl. Ovate protein family, and Glycosyltransferase subfamily 4-like, N-terminal domain
Csa_7G008960, Csa_4G297500, Csa_3G852470, Csa_3G778370, Csa_2G382560 -> Mixed, incl. Protein of unknown function DUF868, plant, and Protein MIZU-KUSSEI 1-like, plant
Csa_7G041940, Csa_7G081710, Csa_3G074990, Csa_1G408700, Csa_1G408710 -> Ribonuclease III activity, and PAZ domain
Csa_6G489960, Csa_3G835770, Csa_3G835270, Csa_3G881600, Csa_2G423680 -> DESIGUAL/Modifying wall lignin-1/2, and WAT1-related protein
Csa_7G009030, Csa_6G108590, Csa_5G077220, Csa_5G092910, Csa_3G146490 -> Mixed, incl. GAGA binding protein-like family, and Plant non-specific lipid-transfer protein/Par allergen
Csa_7G009140, Csa_6G052680, Csa_6G499200, Csa_5G636590, Csa_3G633290, Csa_2G258740, Csa_2G258730, Csa_2G258770, Csa_1G024960, Csa_1G046830, Csa_1G150980, Csa_1G168870 -> Mostly uncharacterized, incl. Regulation of transposition, and Ninja family
Csa_6G499200, Csa_5G636590, Csa_2G258740, Csa_2G258730, Csa_1G024960, Csa_1G150980, Csa_1G168870 -> Mixed, incl. Regulation of transposition, and Protein of unknown function DUF868, plant
Csa_7G234160, Csa_7G207020, Csa_6G425760, Csa_5G202350, Csa_5G606620, Csa_4G181710, Csa_4G011680, Csa_3G826680, Csa_3G911280, Csa_2G011420, Csa_2G000790, Csa_1G257360 -> Mixed, incl. Zein-binding, and Cholesterol-capturing domain
Csa_7G234160, Csa_7G207020, Csa_5G202350, Csa_3G911280, Csa_1G257360 -> Mixed, incl. Cholesterol-capturing domain, and Flowering
Csa_7G009010, Csa_7G009040, Csa_6G087690, Csa_7G397050, Csa_6G446450, Csa_6G147590, Csa_6G446310, Csa_5G156200, Csa_6G524660, Csa_6G538750, Csa_5G373190, Csa_5G623880, Csa_5G598100, Csa_4G056750, Csa_3G002940, Csa_4G325520, Csa_3G176350, Csa_3G182150, Csa_3G251910, Csa_3G889950, Csa_3G851860, Csa_3G878900, Csa_2G326480, Csa_2G349060, Csa_2G386120, Csa_1G051610, Csa_1G023070, Csa_2G382490 -> Mixed, incl. Small auxin-up RNA, and NPH3 family
Csa_6G087690, Csa_7G397050, Csa_6G147590, Csa_6G446310, Csa_5G156200, Csa_6G524660, Csa_5G373190, Csa_5G623880, Csa_5G598100, Csa_4G056750, Csa_4G325520, Csa_3G251910, Csa_3G889950, Csa_2G326480 -> Mostly uncharacterized, incl. Protein of unknown function DUF1191, and Protein of unknown function DUF1635
Csa_7G397050, Csa_6G147590, Csa_5G156200, Csa_5G373190, Csa_4G325520 -> Mixed, incl. Protein of unknown function DUF1191, and Aging
Csa_6G087690, Csa_6G446310, Csa_6G524660, Csa_5G623880, Csa_5G598100, Csa_2G326480 -> Mixed, incl. Protein of unknown function DUF1635, and Trihelix transcription factor ASIL1/2-like
Csa_7G009010, Csa_7G009040, Csa_6G446450, Csa_6G538750, Csa_3G002940, Csa_3G176350, Csa_3G182150, Csa_3G851860, Csa_3G878900, Csa_2G349060, Csa_2G386120, Csa_1G051610, Csa_1G023070, Csa_2G382490 -> Mostly uncharacterized, incl. PAR1 protein, and Root cap
Csa_3G176350, Csa_3G182150, Csa_3G851860, Csa_3G878900, Csa_2G386120, Csa_1G051610, Csa_1G023070 -> Mixed, incl. PAR1 protein, and Root cap
Csa_7G121850, Csa_6G308930, Csa_6G488350, Csa_6G500500, Csa_6G191540, Csa_6G419440, Csa_6G518000, Csa_6G524670, Csa_5G495970, Csa_4G088730, Csa_4G083490, Csa_4G088720, Csa_4G027920, Csa_4G628330, Csa_4G651800, Csa_4G664400, Csa_3G132020, Csa_3G423810, Csa_3G164460, Csa_3G778360, Csa_3G850640, Csa_3G881690, Csa_2G369000, Csa_1G042110, Csa_1G536820 -> Mostly uncharacterized, incl. Auxin response factor, and Transcription factor, TCP
Csa_6G500500, Csa_6G524670, Csa_4G083490, Csa_4G088720, Csa_4G027920, Csa_4G628330, Csa_4G651800, Csa_4G664400, Csa_3G132020, Csa_3G778360, Csa_1G536820 -> Mixed, incl. Auxin response factor, and BZR family
Csa_6G524670, Csa_4G088720, Csa_4G628330, Csa_4G664400, Csa_1G536820 -> Auxin response factor, and Transcription factor, TCP
Csa_7G238430, Csa_7G452900, Csa_6G361370, Csa_6G421650, Csa_5G139400, Csa_3G146430, Csa_3G838650, Csa_2G249850 -> DNA alkylation, and PAZ domain
Csa_7G121850, Csa_6G308930, Csa_6G488350, Csa_6G191540, Csa_6G419440, Csa_6G518000, Csa_5G495970, Csa_4G088730, Csa_3G423810, Csa_3G850640, Csa_2G369000 -> Mostly uncharacterized, incl. Cold-regulated 413 protein, and Dormancy/auxin associated protein
Csa_7G121850, Csa_6G191540, Csa_6G419440, Csa_5G495970, Csa_2G369000 -> Mixed, incl. Positive regulation of response to salt stress, and Protein EXORDIUM-like
Csa_7G009000, Csa_7G352490, Csa_4G051370, Csa_4G296900, Csa_3G838730, Csa_1G526850 -> Mixed, incl. Cellular manganese ion homeostasis, and No apical meristem (NAM) protein
Csa_7G075600, Csa_7G041960, Csa_7G374620, Csa_7G063995, Csa_7G449420, Csa_5G098480, Csa_5G366670, Csa_5G622450, Csa_5G590090, Csa_5G644020, Csa_4G287030, Csa_4G288110, Csa_4G286960, Csa_4G286970, Csa_4G287540, Csa_4G288080, Csa_4G286990, Csa_4G288610, Csa_4G653450, Csa_3G829250, Csa_3G829270, Csa_2G023900, Csa_3G829260, Csa_2G028460, Csa_2G023890, LOX2, Csa_2G027440, Csa_2G395815, Csa_1G024920, HPL, AOS -> alpha-Linolenic acid metabolism
Csa_7G075600, Csa_7G041960, Csa_7G374620, Csa_7G449420, Csa_5G366670, Csa_5G590090, Csa_4G287030, Csa_4G288110, Csa_4G286960, Csa_4G287540, Csa_4G288080, Csa_4G286990, Csa_4G288610, Csa_3G829250, Csa_3G829270, Csa_2G023900, Csa_3G829260, Csa_2G023890, LOX2, Csa_2G027440, Csa_1G024920, HPL, AOS -> Linoleic acid metabolism, and Alpha-dioxygenase
Csa_7G075600, Csa_7G041960, Csa_7G449420, Csa_5G366670, Csa_5G590090, Csa_4G288110, Csa_4G286960, Csa_4G287540, Csa_4G286990, Csa_4G288610, Csa_3G829250, Csa_3G829270, Csa_3G829260, LOX2, Csa_1G024920, HPL, AOS -> alpha-Linolenic acid metabolism
Csa_7G075600, Csa_7G041960, Csa_7G449420, Csa_5G366670, Csa_4G288110, Csa_4G287540, Csa_4G286990, Csa_3G829250, LOX2, HPL, AOS -> Cytochrome P450, E-class, group IV, and Linoleic acid metabolism
Csa_7G075600, Csa_7G041960, Csa_7G449420, Csa_5G366670, HPL, AOS -> Cytochrome P450, E-class, group IV, and Allene oxide cyclase
